Gravitropism under normal or artificial gravity environments

Organism: Jatropha curcas
Source: Plant Reactome R-JCU-9826798; GO: gravitropism (GO:0009630)

Inferred computationally, by protein orthology, from the curated rice pathway; names of forms and residue numbers follow that pathway's proteins.

Part of: Responses to stimuli: abiotic stimuli and stresses
Sub-pathways:
- Regulation of seed germination and coleoptile growth under submergence and normal gravity environment
- Root gravitropism
- Shoot gravitropism: development, growth, and architecture of shoot in response to gravity

Participating genes (sub-pathways included) (59): JcCA0008331.10, JcCA0009771.10, JcCA0020761.10, JcCA0028191.10, JcCA0029141.10, JcCA0029821.10, JcCA0043071.20, JcCA0088501.10, JcCA0088981.10, JcCA0122821.10, JcCA0132071.10, JcCA0140991.10, JcCA0141181.10, JcCA0240721.10, JcCA0270011.10, JcCA0279061.10, JcCA0294231.20, JcCA0296871.10, JcCA0296911.10, JcCA0301151.10, JcCA0306791.10, JcCA0308971.10, JcCA0310901.20, JcCA0311881.20, JcCA0313731.10, JcCA0315831.10, JcCB0001131.20, JcCB0009541.40, JcCB0018211.10, JcCB0025591.20, JcCB0027041.20, JcCB0030781.10, JcCB0033401.20, JcCB0036891.10, JcCB0044821.10, JcCB0058211.10, JcCB0064411.10, JcCB0065971.10, JcCB0105091.10, JcCB0116941.10, JcCB0120781.10, JcCB0124021.20, JcCB0148401.10, JcCB0155711.10, JcCB0186651.10, JcCB0240171.10, JcCB0249431.10, JcCB0270661.10, JcCB0286801.10, JcCB0370021.10, JcCB0399791.10, JcCB0451681.10, JcCB0478801.10, JcCB0543221.10, JcCB0550991.10, JcCB0551561.10, JcCB0578941.10, JcCB0587121.10, JcCB0746061.10
Oryza sativa Japonica Group genes: CPK13, CPK5, RBOHE, RBOHF